Rhizobium sp. ACO-34A

Carbohydrate-active enzymes of this genome, by CAZy family (locus or protein name [GenBank protein]).
Taxonomy ID: 1571470
Lineage: cellular organisms; Bacteria; Pseudomonadati; Pseudomonadota; Alphaproteobacteria; Hyphomicrobiales; Rhizobiaceae; Rhizobium/Agrobacterium group; Rhizobium; unclassified Rhizobium
Glycoside Hydrolases (GH) in 39 proteins; GlycosylTransferases (GT) in 67 proteins; Polysaccharide Lyases (PL) in 1 proteins; Carbohydrate Esterases (CE) in 5 proteins; Carbohydrate-Binding Modules (CBM) in 12 proteins

GH1
  ACO34A_17240 [ATN35551.1]
GH2
  ACO34A_19795 [ATN36043.1]
  ACO34A_11905 [ATN34504.1]
GH3
  ACO34A_10135 [ATN34162.1]
GH5
  ACO34A_28675 [ATN37741.1]
  ACO34A_04145 [ATN32991.1]
GH8
  ACO34A_01720 [ATN32527.1]
GH13
  ACO34A_04555 [ATN33072.1]
  ACO34A_15240 [ATN35158.1]
GH16
  ACO34A_18475 [ATN35792.2]
GH19
  ACO34A_07155 [ATN33585.1]
GH23
  ACO34A_13825 [ATN34878.1]
  ACO34A_11275 [ATN34384.1]
  ACO34A_07735 [ATN33697.2]
  ACO34A_13800 [ATN34873.1]
GH25
  ACO34A_13845 [ATN34882.1]
  ACO34A_28125 [ATN37643.1]
  ACO34A_08010 [ATN33752.1]
GH26
  ACO34A_04975 [ATN33154.1]
GH32
  ACO34A_03965 (fragment) [ATN32957.2]
GH33
  ACO34A_27720 [ATN37563.1]
GH43+CBM91
  ACO34A_11885 [ATN34501.1]
GH102
  ACO34A_00045 [ATN32214.1]
GH103
  ACO34A_01090 (fragment) [ATN32406.2]
  ACO34A_22330 (fragment) [ATN36529.2]
  ACO34A_16780 [ATN35460.1]
  ACO34A_13850 [ATN34883.1]
GH127
  ACO34A_27500 [ATN37519.1]
GHnc
  ACO34A_23805 [ATN36810.1]
  ACO34A_04405 [ATN33043.2]
  ACO34A_16315 [ATN35368.1]
  ACO34A_11125 [ATN34355.1]
  ACO34A_13055 [YDC04165.1]
GT1
  ACO34A_27160 [ATN37451.1]
  ACO34A_00700 (fragment) [ATN32330.1]
  ACO34A_27810 [ATN37581.1]
  ACO34A_00705 (fragment) [ATN32331.1]
  ACO34A_27820 [ATN37582.1]
  ACO34A_27130 [ATN37445.1]
GT2
  ACO34A_07630 (fragment) [ATN33677.1]
  ACO34A_03830 [ATN32930.1]
  ACO34A_20195 [ATN36121.1]
  ACO34A_04965 [ATN33152.1]
  ACO34A_02355 [ATN32645.1]
  ACO34A_08880 [ATN33923.1]
  ACO34A_04470 [ATN33055.1]
  ACO34A_05010 [ATN33161.2]
  ACO34A_05015 [ATN33162.1]
  ACO34A_01975 [ATN32574.1]
  ACO34A_04160 [ATN32994.1]
  ACO34A_04450 (fragment) [ATN33051.2]
  ACO34A_01710 [ATN32525.1]
GT2+GT2
  ACO34A_04995 [ATN33158.2]
GT4
  ACO34A_18505 [ATN35797.1]
  ACO34A_04985 [ATN33156.1]
  ACO34A_05085 [ATN33176.2]
  ACO34A_15250 [ATN35160.1]
  ACO34A_04980 [ATN33155.1]
  ACO34A_13660 [ATN34846.2]
  ACO34A_14535 [ATN35019.1]
  ACO34A_18525 [ATN35801.1]
  ACO34A_27775 [ATN37574.1]
  ACO34A_23015 [ATN36662.1]
  ACO34A_04460 (fragment) [ATN33053.2]
  ACO34A_05000 [ATN33159.1]
  ACO34A_05065 [ATN33172.1]
  ACO34A_19815 [ATN36047.1]
  ACO34A_08850 [ATN33917.1]
  ACO34A_05220 [ATN33201.1]
  ACO34A_05060 [ATN33171.1]
  ACO34A_05025 [ATN33164.1]
  ACO34A_08830 [ATN33913.2]
  ACO34A_27815 [YDC04220.1]
GT5
  ACO34A_16975 [ATN35498.1]
  ACO34A_28595 [ATN37727.1]
GT8
  ACO34A_16420 [ATN35389.1]
GT19
  ACO34A_10565 [ATN34243.1]
GT21
  ACO34A_16185 [ATN35343.1]
GT25
  ACO34A_18210 [ATN35740.1]
GT26
  ACO34A_04525 [ATN33066.1]
GT28
  ACO34A_13735 [ATN34861.1]
GT30
  ACO34A_05460 [ATN33249.1]
GT32
  ACO34A_27785 (fragment) [ATN37576.2]
GT35
  ACO34A_16960 (fragment) [ATN35495.2]
GT41
  ACO34A_04360 [ATN33034.1]
  ACO34A_27540 [ATN37527.1]
GT51
  ACO34A_21490 [ATN36367.1]
  ACO34A_07100 [ATN33574.2]
  ACO34A_01225 [ATN32431.1]
  ACO34A_19960 [ATN36075.1]
  ACO34A_09400 [YDC04042.1]
GT70
  ACO34A_19810 (fragment) [ATN36046.1]
GT81
  ACO34A_09445 [ATN34031.1]
GT83
  ACO34A_07625 [ATN33676.2]
GT84+GH189+GH94
  ACO34A_21605 [ATN36390.1]
GT119
  ACO34A_13740 [ATN34862.1]
GT121
  ACO34A_18215 [ATN35741.1]
GTnc
  ACO34A_18520 [ATN35800.1]
  ACO34A_05600 [ATN33277.1]
  ACO34A_20185 [ATN36119.1]
PL5
  ACO34A_00725 (fragment) [ATN32335.2]
CE4
  ACO34A_15445 [ATN35198.1]
  ACO34A_08205 [ATN33791.1]
  ACO34A_25450 [ATN37119.1]
CE9
  ACO34A_26420 [ATN37304.2]
CE11
  ACO34A_13690 [ATN34852.1]
CBM13
  ACO34A_09725 [ATN34083.1]
CBM48+GH13
  ACO34A_16985 [ATN35500.1]
  ACO34A_16965 [ATN35496.1]
  ACO34A_28610 [ATN37729.1]
  ACO34A_28580 [ATN37724.1]
CBM50
  ACO34A_16735 [ATN35451.1]
  ACO34A_00180 [ATN32241.1]
  ACO34A_07940 [ATN33738.1]
CBM50+CBM50
  ACO34A_10185 [ATN34172.1]
CBM66+CBMnc
  ACO34A_22485 [ATN36560.2]